Pathway: Glycosaminoglycan biosynthesis - chondroitin sulfate / dermatan sulfate - Hetaerina americana (American ruby spot damselfly)
KEGG pathway hamr00532
Organism: Hetaerina americana (American ruby spot damselfly) (Eukaryotes > Animals > Insects > other Insecta)
Projected from a reference pathway through KEGG orthologs, so not all of it need apply to this organism.
Class: Metabolism > Glycan biosynthesis and metabolism

Glycosaminoglycan biosynthesis, linkage tetrasaccharide (module M00057, complete in this genome):
1) [Protein]-L-serine => (Xyl)1 (Ser)1. UDP-D-xylose + [Protein]-L-serine <=> UDP + G00154 (R05925, EC 2.4.2.26). Catalysed by protein xylosyltransferase: oxt (139687879).
2) (Xyl)1 (Ser)1 => (Gal)1 (Xyl)1 (Ser)1. UDP-D-galactose + G00154 <=> UDP + G00155 (R05926, EC 2.4.1.133). Catalysed by xylosylprotein 4-beta-galactosyltransferase: 139688086, beta4GalT7 (139688433).
3) (Gal)1 (Xyl)1 (Ser)1 => (Gal)2 (Xyl)1 (Ser)1. UDP-D-galactose + G00155 <=> UDP + G00156 (R05927, EC 2.4.1.134). Catalysed by galactosylxylosylprotein 3-beta-galactosyltransferase: 139696428.
4) (Gal)2 (Xyl)1 (Ser)1 => (Gal)2 (GlcA)1 (Xyl)1 (Ser)1. UDP-D-glucuronate + G00156 <=> UDP + G00157 (R05928, EC 2.4.1.135). Catalysed by galactosylgalactosylxylosylprotein 3-beta-glucuronosyltransferase 3: GlcAT-I (139688312).

Glycosaminoglycan biosynthesis, chondroitin sulfate backbone (module M00058, complete in this genome):
1) (Gal)2 (GlcA)1 (Xyl)1 (Ser)1 => (Gal)2 (GalNAc)1 (GlcA)1 (Xyl)1 (Ser)1. UDP-N-acetyl-D-galactosamine + G00157 <=> UDP + G00158 (R05929, EC 2.4.1.174). Catalysed by chondroitin sulfate N-acetylgalactosaminyltransferase 1/2: Csgalnact (139701125).
2) (Gal)2 (GalNAc)1 (GlcA)1 (Xyl)1 (Ser)1 => (Gal)2 (GalNAc)1 (GlcA)2 (Xyl)1 (Ser)1. UDP-D-glucuronate + G00158 <=> UDP + G00159 (R05931, EC 2.4.1.226). Catalysed by chondroitin polymerizing factor: Chpf (139700122); chondroitin sulfate synthase: Chsy (139695518).
3) (Gal)2 (GalNAc)1 (GlcA)2 (Xyl)1 (Ser)1 => (Gal)2 (GalNAc)2 (GlcA)2 (Xyl)1 (Ser)1. UDP-N-acetyl-D-galactosamine + G00159 <=> UDP + G00160 (R05932, EC 2.4.1.175). Catalysed by chondroitin polymerizing factor: Chpf; chondroitin sulfate synthase: Chsy.

Other genes on the map:
* 139686997: carbohydrate sulfotransferase 11 [K01017; EC 2.8.2.5]
* 139689563

Modules complete in this genome:
* Glycosaminoglycan biosynthesis, linkage tetrasaccharide (M00057)
* Glycosaminoglycan biosynthesis, chondroitin sulfate backbone (M00058)
